C21-steroid hormone metabolism in Pygocentrus nattereri

Class: Lipid metabolism. Proteins placed by automatic annotation (unreviewed entries).

Member: cholesterol monooxygenase (side-chain-cleaving) (EC 1.14.15.6). Genes: ENSPNAG00000000383.2 (A0A3B4BM56)
  6 reduced [adrenodoxin] + cholesterol + 3 O2 + 6 H(+) = 4-methylpentanal + pregnenolone + 6 oxidized [adrenodoxin] + 4 H2O [RHEA:35739]
